geranyl diphosphate biosynthesis

Organism: Solanum lycopersicum
Source: TomatoCyc table of 20230103 (computationally predicted pathway/genome database)

Steps:
1. prenyl diphosphate + 3-methylbut-3-en-1-yl diphosphate => geranyl diphosphate + diphosphate (EC 2.5.1.1; GPPSYN-RXN)
   enzyme: geranyl diphosphate synthase, encoded by Solyc02g085720.1, Solyc07g064660.1, Solyc08g023470.3, Solyc09g008920.3

Genes (4): Solyc02g085720, Solyc07g064660, GPS, GGPS

Identifier: PWY-5122
Synonyms: GPP biosynthesis
Pathway class: All-trans Polyprenyl Diphosphate Biosynthesis
Linked pathways: 3-methylbut-3-en-1-yl diphosphate -> methylerythritol phosphate pathway I
Evidence in the reference record: experimental

Summary (from the reference record of this pathway):
General Information: geranyl diphosphate (geranyl pyrophosphate, GPP) is the universal precursor of several classes of compounds, including the monoterpenes, a diverse group of compounds crucial for numerous biological roles. In plants monoterpenes are involved in defence against herbivores and pathogens, allelopathic interactions and pollination. Monoterpenes are also amongst the most important constituents of flavorings and fragrances for human consumption and can serve as therapeutic agents in human medicine (for review see [PMID 11069698]). GPP is produced by geranyl pyrophosphate synthases which catalyze the condensation of 3-methylbut-3-en-1-yl diphosphate (isopentenyl pyrophosphate, IPP) with prenyl diphosphate (dimethylallyl pyrophosphate, DMAPP) following a head-to-tail mechanism. In plants GPP is synthesized in plastids; IPP and DMAPP originate from the methylerythritol phosphate pathway I.
